Regulation of RAS by GAPs

Organism: Drosophila melanogaster
Source: Reactome R-DME-5658442

Inferred computationally, by protein orthology, from the curated human pathway; names of forms and residue numbers follow that pathway's proteins.

Parent pathway: RAF/MAP kinase cascade

References, PMID: 23443682

Steps, following the curated links (steps without a link are placed after those that make their inputs):

Step 1: NF1 is degraded by the proteasome
SPRED dimer:ub-NF1 => SPRED dimer
Takes place in: plasma membrane
Enzyme or catalyst: 26S proteasome [cytosol], endopeptidase activity
Where:
  SPRED dimer:ub-NF1 = complex of ub-NF1(2-2839), SPRED dimer
  ub-NF1(2-2839): with ubiquitinylated lysine
  SPRED dimer = any of SPRED1 dimer, SPRED2 dimer, SPRED3 dimer
  SPRED1 dimer = complex of 2 Spred(2-444)
  SPRED2 dimer = complex of 2 Spred(1-418)
  SPRED3 dimer = complex of 2 Spred(1-410)
  26S proteasome = complex of 19S regulatory particle, 20S core particle
  19S regulatory particle = complex of 19S RP base, 19S RP lid
  19S RP base = complex of PSMC3:PSMC6, PSMC4:PSMC5, Rpn2, Rpn13, PSMC2:PSMC1:PSMD2
  PSMC3:PSMC6 = complex of Rpt5, Rpt4
  PSMC4:PSMC5 = complex of Rpt3, PSMC5 (Rpt6)
  PSMC2:PSMC1:PSMD2 = complex of Rpn1, PSMC2:PSMC1
  PSMC2:PSMC1 = complex of PSMC1 (Rpt2), Rpt1
  19S RP lid = complex of Rpn12, 19S RP lid particle 2
  19S RP lid particle 2 = complex of 19S RP Lid Module 1, 19S RP lid particle 3
  19S RP Lid Module 1 = complex of PSMD7:PSMD12:PSMD13:PSMD14, Rpn6
  PSMD7:PSMD12:PSMD13:PSMD14 = complex of Rpn8, Rpn5, PSMD14 (Rpn11), Rpn9
  19S RP lid particle 3 = complex of Rpn3, Rpn7, Ghost homologue of SEM1
  20S core particle = complex of 2 20S CP inner ring, 2 20S CP outer ring
  20S CP inner ring = complex of Prosbeta3, Prosbeta7(46-264), Prosbeta1(35-239), Prosbeta2(44-277), Prosbeta5(60-263), Ghost homologue of PSMB1, Prosbeta4
  20S CP outer ring = complex of Prosalpha7, Prosalpha1, Prosalpha2, Prosalpha6, Prosalpha3, Prosalpha5, Homologues of PSMA7
  Homologues of PSMA7 = any of Prosalpha4, Prosalpha4T1, Prosalpha4T2
References, PMID: 12600938, 19573811, 23661552

Step 2: SPRED dimer binds NF1
NF1(2-2839) [cytosol] + SPRED dimer [plasma membrane] => SPRED dimer:NF1 [plasma membrane]
Where:
  SPRED dimer:NF1 = complex of NF1(2-2839), SPRED dimer
References, PMID: 15683364, 11493923, 8563751, 2121370, 1570011, 16478641, 22802525, 24814062, 12646235, 22751498

Step 3: RAS GAPs bind RAS:GTP
p21 RAS:GTP [plasma membrane] + RAS GAPs [cytosol] => p21 RAS:GTP:RAS GAPs [plasma membrane]
Where:
  p21 RAS:GTP = complex of mature p21 RAS, GTP
  mature p21 RAS = any of S-Farn-Me-PalmS KRAS4A (Ras85D), S-Farn-Me PalmS NRAS (Ras85D), S-Farn-Me-2xPalmS HRAS (Ras85D), S-Farn-Me KRAS4B (Ras85D)
  S-Farn-Me-PalmS KRAS4A (Ras85D): with S-farnesyl-L-cysteine methyl ester at 186, S-palmitoyl-L-cysteine at 180
  S-Farn-Me PalmS NRAS (Ras85D): with S-farnesyl-L-cysteine methyl ester at 186, S-palmitoyl-L-cysteine at 181
  S-Farn-Me-2xPalmS HRAS (Ras85D): with S-farnesyl-L-cysteine methyl ester at 186, S-palmitoyl-L-cysteine at 181, S-palmitoyl-L-cysteine at 184
  S-Farn-Me KRAS4B (Ras85D): with S-farnesyl-L-cysteine methyl ester at 185
  RAS GAPs = any of raskol, RASA2 (RasGAP1), RASA3 (RasGAP1), RASA4 (RasGAP1), RASAL1 (RasGAP1), vap, SPRED dimer:NF1
  p21 RAS:GTP:RAS GAPs = complex of p21 RAS:GTP, RAS GAPs
References, PMID: 23443682, 12787671, 9302992, 9219684
Leads to: step 4

Step 4: RAS GAPs stimulate RAS GTPase activity
p21 RAS:GTP:RAS GAPs [plasma membrane] => p21 RAS:GDP [plasma membrane] + RAS GAPs [cytosol]
Enzyme or catalyst: p21 RAS:GTP:RAS GAPs [plasma membrane], GTPase activity (EC 3.6.5.-)
Where:
  p21 RAS:GDP = complex of mature p21 RAS, GDP
References, PMID: 23443682

Participating genes (38): Nf1, Prosalpha1, Prosalpha2, Prosalpha3, Prosalpha4, Prosalpha4T1, Prosalpha4T2, Prosalpha5, Prosalpha6, Prosalpha7, Prosbeta1, Prosbeta2, Prosbeta3, Prosbeta4, Prosbeta5, Prosbeta7, Ras85D, RasGAP1, Rpn1, Rpn11, Rpn12, Rpn13, Rpn2, Rpn3, Rpn5, Rpn6, Rpn7, Rpn8, Rpn9, Rpt1, Rpt2, Rpt3, Rpt4, Rpt5, Rpt6, Spred, raskol, vap